One subsystem of EMBL GEMs Symbiobacterium thermophilum IAM 14863 IAM14863, a genome-scale metabolic model of Symbiobacterium thermophilum IAM 14863 IAM14863: 13 reactions and 10 genes.
The model file names no subsystems; reactions are grouped by the subsystem or pathway that their identifiers have in BiGG, VMH, KEGG or MetaCyc, so a group may be only a fragment of its pathway.

- Acetyl-CoA + L-Homoserine <=> Coenzyme A + O Acetyl L homoserine in the cytosol. Homoserine O trans acetylase (EC 2.3.1.31), encoded by WP_011195813.1 or WP_043716063.1.
- Hydrogen sulfide + O Acetyl L homoserine => Acetate + H+ + L-Homocysteine in the cytosol. O acetylhomoserine  thiol  lyase (EC 2.5.1.49), encoded by WP_011195132.1 or WP_011196803.1 or WP_043716063.1.
- S-Adenosyl-L-homocysteine + H2O <=> Adenosine + L-Homocysteine in the cytosol. Adenosylhomocysteinase (EC 3.3.1.1), encoded by WP_011195825.1.
- 5-Methyltetrahydrofolate + L-Homocysteine => H+ + L-Methionine + 5,6,7,8-Tetrahydrofolate in the cytosol. Methionine synthase (EC 2.1.1.13), encoded by WP_011196623.1.
- ATP + H2O + L-Methionine => S-Adenosyl-L-methionine + Phosphate + Diphosphate in the cytosol. Methionine adenosyltransferase (EC 2.5.1.6), encoded by WP_011194253.1.
- S-Adenosyl-L-methionine + Cytosine <=> S-Adenosyl-L-homocysteine + H+ + 5-Methylcytosine in the cytosol. Cytosine 5 methyltransferase (EC 2.1.1.37), no gene assigned.
- H2O + L-Methionine => 2-Oxobutanoate + Ammonium + Methanethiol in the cytosol. Methionine g lyase (EC 4.4.1.11), encoded by WP_011194965.1.
- L-Cysteine + O Acetyl L homoserine => Acetate + L-Cystathionine + H+ in the cytosol. Metb1 (EC 2.5.1.48), encoded by WP_011195132.1.
- L-Cystathionine + H2O => L-Homocysteine + Ammonium + Pyruvate in the cytosol. Cystathionine b-lyase (EC 4.4.1.8), encoded by WP_011196485.1 or WP_011196486.1 or WP_011196803.1.
- L-Homoserine + Succinyl-CoA => Coenzyme A + O-Succinyl-L-homoserine in the cytosol. Homoserine O-succinyltransferase (EC 2.3.1.46), no gene assigned.
- L-Cysteine + O-Succinyl-L-homoserine => L-Cystathionine + H+ + Succinate in the cytosol. O-succinylhomoserine lyase (L-cysteine) (EC 2.5.1.48), encoded by WP_011195132.1 or WP_043716063.1.
- Hydrogen sulfide + O-Succinyl-L-homoserine => H+ + L-Homocysteine + Succinate in the cytosol. O-succinylhomoserine lyase (H2S) (EC 2.5.1.48), encoded by WP_011195132.1 or WP_043716063.1.
- H2O + O-Succinyl-L-homoserine => 2-Oxobutanoate + H+ + Ammonium + Succinate in the cytosol. O succinylhomoserine lyase  elimination   reversible (EC 4.2.99.9), encoded by WP_011195132.1.

Subsystem: Methionine Metabolism